Sulfate assimilation in Tricholomella constricta

Class: Sulfur metabolism. Proteins placed by automatic annotation (unreviewed entries).

Member: sulfate adenylyltransferase (EC 2.7.7.4); adenylyl-sulfate kinase (EC 2.7.1.25). Genes: MET3 (D9615_004593, A0A8H5M4I1)
  sulfate + ATP + H(+) = adenosine 5'-phosphosulfate + diphosphate [RHEA:18133]
  adenosine 5'-phosphosulfate + ATP = 3'-phosphoadenylyl sulfate + ADP + H(+) [RHEA:24152]
